Pyrimidine synthesis in Anaerococcus rubeinfantis DSM 101186
Subsystem of AGORA2 Anaerococcus rubeinfantis DSM 101186, a genome-scale metabolic model of Anaerococcus rubeinfantis DSM 101186, version 2.01. It holds 20 reactions and 9 genes.

1. aspartate carbamoyltransferase (ASPCT), EC 2.1.3.2
   L-aspartate + Carbamoyl phosphate → N-Carbamoyl-L-aspartate + H+ + phosphate  (cytosol)
   Genes: BN3265_RS04415 or BN3265_RS04420

2. Dihydroorotase (DHORTS), EC 3.5.2.3
   (S)-dihydroorotate + H2O ⇌ N-Carbamoyl-L-aspartate + H+  (cytosol)
   Genes: BN3265_RS04425

3. CTP Synthase (Glutamine) (CTPS2), EC 6.3.4.2
   ATP + L-glutamine + H2O + UTP → ADP + CTP + L-glutamate + 2 H+ + phosphate  (cytosol)

4. dihydoorotic acid dehydrogenase NAD (DHORD6)
   (S)-dihydroorotate + NAD+ ⇌ H+ + NADH + Orotate  (cytosol)
   Genes: BN3265_RS04435 or BN3265_RS04440

5. Orotidine-5-phosphate pyrophosphate phosphoribosyltransferase (OROTPT), EC 2.4.2.10
   Orotate + 5-Phospho-alpha-D-ribose 1-diphosphate → Orotidine 5-phosphate + Diphosphate  (cytosol)
   Genes: BN3265_RS04445

6. Orotidine-5-Phosphate Decarboxylase (OMPDC), EC 4.1.1.23
   H+ + Orotidine 5-phosphate → CO2 + UMP  (cytosol)
   Genes: BN3265_RS04430

7. Uridine Kinase (ATP:Uridine) (URIK1), EC 2.7.1.213, 2.7.1.48
   ATP + Uridine → ADP + H+ + UMP  (cytosol)
   Genes: BN3265_RS03190

8. cytidine kinase (dCTP:Cytidine) (URIK10), EC 2.7.1.48
   Cytidine + dCTP → CMP + dCDP + H+  (cytosol)
   Genes: BN3265_RS03190 or BN3265_RS04960

9. cytidine kinase (dUTP:Cytidine) (URIK11), EC 2.7.1.48
   Cytidine + dUTP → CMP + dUDP + H+  (cytosol)
   Genes: BN3265_RS03190 or BN3265_RS04960

10. cytidine kinase (dATP:Cytidine) (URIK12), EC 2.7.1.48
   Cytidine + dATP → CMP + dADP + H+  (cytosol)
   Genes: BN3265_RS03190 or BN3265_RS04960

11. cytidine kinase (dGTP:Cytidine) (URIK13), EC 2.7.1.48
   Cytidine + dGTP → CMP + dGDP + H+  (cytosol)
   Genes: BN3265_RS03190 or BN3265_RS04960

12. cytidine kinase (dTTP:Cytidine) (URIK14), EC 2.7.1.48
   Cytidine + dTTP → CMP + dTDP + H+  (cytosol)
   Genes: BN3265_RS03190 or BN3265_RS04960

13. uridine kinase (GTP:Uridine) (URIK2), EC 2.7.1.48
   GTP + Uridine → GDP + H+ + UMP  (cytosol)
   Genes: BN3265_RS03190

14. uridine kinase (ITP:Uridine) (URIK3), EC 2.7.1.48
   ITP(3-) + Uridine → H+ + IDP(3-) + UMP  (cytosol)
   Genes: BN3265_RS03190

15. uridine kinase (UTP:Uridine) (URIK4), EC 2.7.1.48
   Uridine + UTP → H+ + UDP + UMP  (cytosol)
   Genes: BN3265_RS03190 or BN3265_RS04960

16. uridine kinase (dCTP:Uridine) (URIK5), EC 2.7.1.48
   dCTP + Uridine → dCDP + H+ + UMP  (cytosol)
   Genes: BN3265_RS03190 or BN3265_RS04960

17. uridine kinase (dUTP:Uridine) (URIK6), EC 2.7.1.48
   dUTP + Uridine → dUDP + H+ + UMP  (cytosol)
   Genes: BN3265_RS03190 or BN3265_RS04960

18. uridine kinase (dATP:Uridine) (URIK7), EC 2.7.1.48
   dATP + Uridine → dADP + H+ + UMP  (cytosol)
   Genes: BN3265_RS03190 or BN3265_RS04960

19. uridine kinase (dGTP:Uridine) (URIK8), EC 2.7.1.48
   dGTP + Uridine → dGDP + H+ + UMP  (cytosol)
   Genes: BN3265_RS03190 or BN3265_RS04960

20. uridine kinase (dTTP:Uridine) (URIK9), EC 2.7.1.48
   dTTP + Uridine → dTDP + H+ + UMP  (cytosol)
   Genes: BN3265_RS03190 or BN3265_RS04960

Genes: BN3265_RS04415, BN3265_RS04420, BN3265_RS04435, BN3265_RS04440, BN3265_RS04425, BN3265_RS04430, BN3265_RS04445, BN3265_RS03190, BN3265_RS04960